Isopentenyl diphosphate biosynthesis via DXP pathway in Caulobacter henricii

Class: Isoprenoid biosynthesis. Proteins placed by automatic annotation (unreviewed entries).

Sub-pathway: isopentenyl diphosphate from 1-deoxy-D-xylulose 5-phosphate
Step 1 of 6: 1-deoxy-D-xylulose-5-phosphate reductoisomerase (EC 1.1.1.267). Genes: dxr (AQ619_08650, A0A0P0P049)
  2-C-methyl-D-erythritol 4-phosphate + NADP(+) = 1-deoxy-D-xylulose 5-phosphate + NADPH + H(+) [RHEA:13717]
Step 3 of 6: 4-(cytidine 5'-diphospho)-2-C-methyl-D-erythritol kinase (EC 2.7.1.148). Genes: ispE (AQ619_09355, A0A0P0NZD2)
  4-CDP-2-C-methyl-D-erythritol + ATP = 4-CDP-2-C-methyl-D-erythritol 2-phosphate + ADP + H(+) [RHEA:18437]
Step 4 of 6: 2-C-methyl-D-erythritol 2,4-cyclodiphosphate synthase (EC 4.6.1.12); 2-C-methyl-D-erythritol 4-phosphate cytidylyltransferase (EC 2.7.7.60). Genes: ispDF (AQ619_08855, A0A0N7JHI0)
  4-CDP-2-C-methyl-D-erythritol 2-phosphate = 2-C-methyl-D-erythritol 2,4-cyclic diphosphate + CMP [RHEA:23864]
  2-C-methyl-D-erythritol 4-phosphate + CTP + H(+) = 4-CDP-2-C-methyl-D-erythritol + diphosphate [RHEA:13429]
Step 5 of 6: (E)-4-hydroxy-3-methylbut-2-enyl-diphosphate synthase (flavodoxin) (EC 1.17.7.3). Genes: ispG (AQ619_03450, A0A0P0NWQ5)
  (2E)-4-hydroxy-3-methylbut-2-enyl diphosphate + oxidized [flavodoxin] + H2O + 2 H(+) = 2-C-methyl-D-erythritol 2,4-cyclic diphosphate + reduced [flavodoxin] [RHEA:43604]
Step 6 of 6: 4-hydroxy-3-methylbut-2-enyl diphosphate reductase (EC 1.17.7.4). Genes: ispH (AQ619_01460, A0A0P0NVU8)
  isopentenyl diphosphate + 2 oxidized [2Fe-2S]-[ferredoxin] + H2O = (2E)-4-hydroxy-3-methylbut-2-enyl diphosphate + 2 reduced [2Fe-2S]-[ferredoxin] + 2 H(+) [RHEA:24488]
  dimethylallyl diphosphate + 2 oxidized [2Fe-2S]-[ferredoxin] + H2O = (2E)-4-hydroxy-3-methylbut-2-enyl diphosphate + 2 reduced [2Fe-2S]-[ferredoxin] + 2 H(+) [RHEA:24825]
